Cell division > meiotic recombination > meiotic crossover > class-II/MUS81-dependent crossover pathway > canonical Holliday junction resolution > canonical Holliday junction resolvase *(GEN1)
Solanum tuberosum, MapMan bin assignment (Mercator4 v7, UniTato)

Identifier: 12.3.5.2.2.1
Parent bin: Cell division > meiotic recombination > meiotic crossover > class-II/MUS81-dependent crossover pathway > canonical Holliday junction resolution

Genes assigned to this bin (1):
- Soltu.DM.01G032550
